Organism: Arabidopsis lyrata

Inferred computationally, by protein orthology, from the curated rice pathway; names of forms and residue numbers follow that pathway's proteins.

Steps, following the curated links (steps without a link are placed after those that make their inputs):

(1) dihydroxyacetone phosphate <=> D-glyceraldehyde 3-phosphate [plastid]
DHAP → GA3P
Compartment: plastid stroma
Enzyme or catalyst: LOC9314604, triose-phosphate isomerase activity (EC 5.3.1.1)
Where:
  DHAP = glycerone phosphate(2-)
  GA3P = D-glyceraldehyde 3-phosphate(2-)
Leads to: step 2

(2) D-glyceraldehyde 3-phosphate + NADP+ + orthophosphate <=> 1,3-bisphospho-D-glycerate + NADPH + H+ [plastid]
GA3P + NADP+ + Pi → 1,3-Bisphospho-D-glycerate + NADPH + H+
Compartment: plastid stroma
Enzyme or catalyst: GAPDH complex, glyceraldehyde-3-phosphate dehydrogenase (NADP+) (phosphorylating) activity (EC 1.2.1.13)
Where:
  1,3-Bisphospho-D-glycerate = 3-phosphonato-D-glyceroyl phosphate(4-)
  GAPDH complex = complex of 2 Homologues of GAPA (LOC_OS04G38600.1), 2 LOC9327306
  Homologues of GAPA (LOC_OS04G38600.1) = any of LOC9326040, LOC9311398

(3) alpha-D-glucose + ATP => alpha-D-glucose 6-phosphate + ADP [plastid]
Glc + ATP → Glc6P + ADP
Compartment: plastid stroma
Enzyme or catalyst: LOC9330134, hexokinase activity (EC 2.7.1.1)
Where:
  Glc = alpha-D-glucose
  Glc6P = alpha-D-glucose 6-phosphate(2-)

Genes (5): LOC9311398, LOC9314604, LOC9326040, LOC9327306, LOC9330134

Pathway: Plastid glycolysis
Plant Reactome R-ALY-1119424; GO: glycolytic process (GO:0006096)

Parent pathway: Carbohydrate metabolism